Organism: Debaryomyces fabryi. Proteins placed by automatic annotation (unreviewed entries).

Sub-pathway: sulfite from sulfate
Step 1 of 3: sulfate adenylyltransferase (EC 2.7.7.4). Genes: MET3 (AC631_05430, A0A0V1PRE3)
  sulfate + ATP + H(+) = adenosine 5'-phosphosulfate + diphosphate [RHEA:18133]
Step 2 of 3: adenylyl-sulfate kinase (EC 2.7.1.25). Genes: AC631_00101 (A0A0V1Q782)
  adenosine 5'-phosphosulfate + ATP = 3'-phosphoadenylyl sulfate + ADP + H(+) [RHEA:24152]

Pathway: hydrogen sulfide biosynthesis (sulfur metabolism) in Debaryomyces fabryi.
